Organism: Desmodus rotundus. Proteins placed by automatic annotation (unreviewed entries).

Member: 3-hydroxyisobutyryl-CoA hydrolase (EC 3.1.2.4). Genes: K9J2I3
  3-hydroxy-2-methylpropanoyl-CoA + H2O = 3-hydroxy-2-methylpropanoate + CoA + H(+) [RHEA:20888]

Pathway: L-valine degradation (amino-acid degradation) in Desmodus rotundus.
